# Protein processing in endoplasmic reticulum - Burkholderia dolosa
KEGG pathway bdl04141
Organism: Burkholderia dolosa (Prokaryotes > Bacteria > Betaproteobacteria > Burkholderia)
Genes are placed on KEGG's reference pathway by orthology. The organism may not use every step.
Class: Genetic Information Processing > Folding, sorting and degradation

## Genes
* AK34_762: hsp90 family protein [K04079]
* AK34_5137: hsp20/alpha crystallin family protein [K13993]
